Pathway: Teichoic acid biosynthesis - Peribacillus asahii
KEGG pathway pasa00552
Organism: Peribacillus asahii (Prokaryotes > Bacteria > Bacilli > Peribacillus)
Genes are placed on KEGG's reference pathway by orthology. The organism may not use every step.
Class: Metabolism > Glycan biosynthesis and metabolism

[Reactions]
  di-trans,poly-cis-Undecaprenyl diphosphate => di-trans,poly-cis-Undecaprenyl phosphate. di-trans,poly-cis-Undecaprenyl diphosphate + H2O <=> di-trans,poly-cis-Undecaprenyl phosphate + Orthophosphate (R05627, EC 3.6.1.27). Catalysed by undecaprenyl-diphosphatase: BAOM_4429, BAOM_3199; undecaprenyl-diphosphatase: BAOM_4733, BAOM_0704, BAOM_1358, BAOM_1997.
  UDP-N-acetyl-D-glucosamine + di-trans,poly-cis-Undecaprenyl phosphate => beta-GlcNAc-P-undecaprenol. UDP-N-acetyl-D-glucosamine + di-trans,poly-cis-Undecaprenyl phosphate <=> UDP + beta-GlcNAc-P-undecaprenol (R12808). Catalysed by lipoteichoic acid polyisoprenyl-phosphate beta-N-acetylglucosaminyltransferase: BAOM_2067.
  beta-GlcNAc-P-undecaprenol + Polyglycerolphosphate lipoteichoic acid => (DAG)1 (Glc)2 (GlcNAc)1 (Gro)2 (*)1 (P)2. n beta-GlcNAc-P-undecaprenol + Polyglycerolphosphate lipoteichoic acid <=> n di-trans,poly-cis-Undecaprenyl phosphate + G13185 (R12811). Catalysed by lipoteichoic acid glycosylation protein: BAOM_2068.
  UDP-N-acetyl-D-glucosamine + di-trans,poly-cis-Undecaprenyl phosphate => N-Acetyl-alpha-D-glucosaminyl-diphospho-ditrans,octacis-undecaprenol. UDP-N-acetyl-D-glucosamine + di-trans,poly-cis-Undecaprenyl phosphate <=> N-Acetyl-alpha-D-glucosaminyl-diphospho-ditrans,octacis-undecaprenol + UMP (R12859, EC 2.7.8.33). Catalysed by UDP-GlcNAc:undecaprenyl-phosphate/decaprenyl-phosphate GlcNAc-1-phosphate transferase: wecA (BAOM_4709).
  N-Acetyl-alpha-D-glucosaminyl-diphospho-ditrans,octacis-undecaprenol + UDP-N-acetyl-D-mannosamine => N-Acetyl-beta-D-mannosaminyl-(1->4)-N-acetyl-alpha-D-glucosaminyl-diphospho-ditrans,octacis-undecaprenol. UDP-N-acetyl-D-mannosamine + N-Acetyl-alpha-D-glucosaminyl-diphospho-ditrans,octacis-undecaprenol <=> N-Acetyl-beta-D-mannosaminyl-(1->4)-N-acetyl-alpha-D-glucosaminyl-diphospho-ditrans,octacis-undecaprenol + UDP (R06129, EC 2.4.1.187). Catalysed by N-acetylglucosaminyldiphosphoundecaprenol N-acetyl-beta-D-mannosaminyltransferase: BAOM_4710.
  N-Acetyl-beta-D-mannosaminyl-(1->4)-N-acetyl-alpha-D-glucosaminyl-diphospho-ditrans,octacis-undecaprenol + CDP-glycerol => 4-O-[(2R)-1-Glycerophospho]-N-acetyl-beta-D-mannosaminyl-(1->4)-N-acetyl-alpha-D-glucosaminyl-diphospho-ditrans,octacis-undecaprenol. CDP-glycerol + N-Acetyl-beta-D-mannosaminyl-(1->4)-N-acetyl-alpha-D-glucosaminyl-diphospho-ditrans,octacis-undecaprenol <=> CMP + 4-O-[(2R)-1-Glycerophospho]-N-acetyl-beta-D-mannosaminyl-(1->4)-N-acetyl-alpha-D-glucosaminyl-diphospho-ditrans,octacis-undecaprenol (R12860, EC 2.7.8.44). Catalysed by teichoic acid glycerol-phosphate primase: BAOM_4717.
  CDP-glycerol + 4-O-[(2R)-1-Glycerophospho]-N-acetyl-beta-D-mannosaminyl-(1->4)-N-acetyl-alpha-D-glucosaminyl-diphospho-ditrans,octacis-undecaprenol => PolyGroP-WTA. n CDP-glycerol + 4-O-[(2R)-1-Glycerophospho]-N-acetyl-beta-D-mannosaminyl-(1->4)-N-acetyl-alpha-D-glucosaminyl-diphospho-ditrans,octacis-undecaprenol <=> n CMP + PolyGroP-WTA (R12861, EC 2.7.8.12). Catalysed by CDP-glycerol glycerophosphotransferase: tagF (BAOM_4713), BAOM_4714.
  UDP-N-acetyl-alpha-D-glucosamine => UDP-2-acetamido-4-dehydro-2,6-dideoxyglucose. UDP-N-acetyl-alpha-D-glucosamine <=> UDP-2-acetamido-4-dehydro-2,6-dideoxyglucose + H2O (R10266, EC 4.2.1.135). Catalysed by UDP-N-acetylglucosamine 4,6-dehydratase: BAOM_4759.
  UDP-D-glucose + 1,2-Diacyl-sn-glycerol => beta-Glc-DAG. UDP-D-glucose + 1,2-Diacyl-sn-glycerol <=> UDP + beta-Glc-DAG (R12898, EC 2.4.1.315). Catalysed by processive 1,2-diacylglycerol beta-glucosyltransferase: BAOM_0308.
  UDP-D-glucose + beta-Glc-DAG => Glc2-DAG. UDP-D-glucose + beta-Glc-DAG <=> UDP + Glc2-DAG (R12899, EC 2.4.1.315). Catalysed by processive 1,2-diacylglycerol beta-glucosyltransferase: BAOM_0308.
  Phosphatidylglycerol + Glc2-DAG => GroP-Glc2DAG. Phosphatidylglycerol + Glc2-DAG <=> 1,2-Diacyl-sn-glycerol + GroP-Glc2DAG (R12900, EC 2.7.8.20). Catalysed by lipoteichoic acid synthase: BAOM_4529, BAOM_3772.
  Phosphatidylglycerol + GroP-Glc2DAG => Polyglycerolphosphate lipoteichoic acid. n Phosphatidylglycerol + GroP-Glc2DAG <=> n 1,2-Diacyl-sn-glycerol + Polyglycerolphosphate lipoteichoic acid (R12901). Catalysed by lipoteichoic acid synthase: BAOM_4529, BAOM_3772.
  Phosphatidylglycerol + GroP-Gal-Glc-DAG => Polyglycerolphosphate lipoteichoic acid. n Phosphatidylglycerol + GroP-Gal-Glc-DAG <=> n 1,2-Diacyl-sn-glycerol + Polyglycerolphosphate lipoteichoic acid (R12813). Catalysed by lipoteichoic acid synthase: BAOM_4529, BAOM_3772.

[Other genes on the map]
  BAOM_4707: transcriptional regulator [K01005; EC 2.7.8.-]
  BAOM_4722: trascriptional regulator [K01005; EC 2.7.8.-]
  BAOM_1374: transcriptional regulator [K01005; EC 2.7.8.-]
  BAOM_3227: hypothetical protein [K01005; EC 2.7.8.-]
